Ether lipid metabolism - Anopheles moucheti
KEGG pathway amou00565
Organism: Anopheles moucheti (Eukaryotes > Animals > Insects > Diptera)
The steps and any description are KEGG's general ones. This genome's genes are matched to them by orthology.
Class: Metabolism > Lipid metabolism

Reactions
* O-1-Alk-1-enyl-2-acyl-sn-glycero-3-phosphoethanolamine => 1-(1-Alkenyl)-sn-glycero-3-phosphoethanolamine. O-1-Alk-1-enyl-2-acyl-sn-glycero-3-phosphoethanolamine + H2O <=> 1-(1-Alkenyl)-sn-glycero-3-phosphoethanolamine + Carboxylate (R07379, EC 3.1.1.4). Catalysed by secretory phospholipase A2: 128298392, GXIVsPLA2 (128299793), 128309400, 128301440; calcium-independent phospholipase A2: iPLA2-VIA (128301885).
* O-1-Alk-1-enyl-2-acyl-sn-glycero-3-phosphoethanolamine <=> 1-Alkenyl-2-acylglycerol. O-1-Alk-1-enyl-2-acyl-sn-glycero-3-phosphoethanolamine + CMP <=> 1-Alkenyl-2-acylglycerol + CDP-ethanolamine (R07384, EC 2.7.8.1). Catalysed by ethanolaminephosphotransferase: 128301109, 128302180; choline/ethanolamine phosphotransferase: bbc (128309448).
* O-1-Alk-1-enyl-2-acyl-sn-glycero-3-phosphoethanolamine => 2-Acyl-1-(1-alkenyl)-sn-glycero-3-phosphate. O-1-Alk-1-enyl-2-acyl-sn-glycero-3-phosphoethanolamine + H2O <=> 2-Acyl-1-(1-alkenyl)-sn-glycero-3-phosphate + Ethanolamine (R07385, EC 3.1.4.4). Catalysed by phospholipase D1/2: Pld (128301038); phospholipase D3/4: 128306954.
* 1-Alkyl-2-acetyl-sn-glycerol => 2-Acetyl-1-alkyl-sn-glycero-3-phosphocholine. CDP-choline + 1-Alkyl-2-acetyl-sn-glycerol <=> CMP + 2-Acetyl-1-alkyl-sn-glycero-3-phosphocholine (R04321, EC 2.7.8.2). Catalysed by choline/ethanolamine phosphotransferase: bbc.
* 2-Acetyl-1-alkyl-sn-glycero-3-phosphocholine => 1-Organyl-2-lyso-sn-glycero-3-phosphocholine. 2-Acetyl-1-alkyl-sn-glycero-3-phosphocholine + H2O <=> 1-Organyl-2-lyso-sn-glycero-3-phosphocholine + Acetate (R04452, EC 3.1.1.47). Catalysed by platelet-activating factor acetylhydrolase IB subunit alpha: Lis-1 (128297436); platelet-activating factor acetylhydrolase IB subunit beta/gamma: Paf-AHalpha (128306888).
* 1-Organyl-2-lyso-sn-glycero-3-phosphocholine => 2-Acetyl-1-alkyl-sn-glycero-3-phosphocholine. Acetyl-CoA + 1-Organyl-2-lyso-sn-glycero-3-phosphocholine <=> CoA + 2-Acetyl-1-alkyl-sn-glycero-3-phosphocholine (R03437, EC 2.3.1.67). Catalysed by lysophosphatidylcholine acyltransferase / lyso-PAF acetyltransferase: 128306931, 128306990.
* 1-Organyl-2-lyso-sn-glycero-3-phosphocholine => 1-Radyl-2-acyl-sn-glycero-3-phosphocholine. Acyl-CoA + 1-Organyl-2-lyso-sn-glycero-3-phosphocholine <=> CoA + 1-Radyl-2-acyl-sn-glycero-3-phosphocholine (R03438, EC 2.3.1.23). Catalysed by lysophosphatidylcholine acyltransferase / lyso-PAF acetyltransferase: 128306931, 128306990.
* 1-Radyl-2-acyl-sn-glycero-3-phosphocholine => 1-Organyl-2-lyso-sn-glycero-3-phosphocholine. 1-Radyl-2-acyl-sn-glycero-3-phosphocholine + H2O <=> 1-Organyl-2-lyso-sn-glycero-3-phosphocholine + Carboxylate (R07387, EC 3.1.1.4). Catalysed by secretory phospholipase A2: 128298392, GXIVsPLA2, 128309400, 128301440; calcium-independent phospholipase A2: iPLA2-VIA.
* 2-Acyl-1-alkyl-sn-glycero-3-phosphate => 1-Alkyl-2-acylglycerol. 2-Acyl-1-alkyl-sn-glycero-3-phosphate + H2O <=> 1-Alkyl-2-acylglycerol + Orthophosphate (R04162, EC 3.1.3.4). Catalysed by phospholipid phosphatase: 128305532, 128305713.
* 1-Alkyl-2-acylglycerol => 1-Alkyl-2-acylglycerophosphoethanolamine. CDP-ethanolamine + 1-Alkyl-2-acylglycerol <=> CMP + 1-Alkyl-2-acylglycerophosphoethanolamine (R06364, EC 2.7.8.1). Catalysed by ethanolaminephosphotransferase: 128301109, 128302180; choline/ethanolamine phosphotransferase: bbc.
* 1-Alkyl-2-acylglycerophosphoethanolamine => O-1-Alk-1-enyl-2-acyl-sn-glycero-3-phosphoethanolamine. 1-Alkyl-2-acylglycerophosphoethanolamine + 2 Ferrocytochrome b5 + Oxygen + 2 H+ <=> O-1-Alk-1-enyl-2-acyl-sn-glycero-3-phosphoethanolamine + 2 Ferricytochrome b5 + 2 H2O (R04571, EC 1.14.19.77). Catalysed by plasmanylethanolamine desaturase: Kua (128303199).
* 1-Alkyl-2-acylglycerol => 1-Radyl-2-acyl-sn-glycero-3-phosphocholine. 1-Alkyl-2-acylglycerol + CDP-choline <=> 1-Radyl-2-acyl-sn-glycero-3-phosphocholine + CMP (R07389, EC 2.7.8.2). Catalysed by choline/ethanolamine phosphotransferase: bbc.
* Acylglycerone phosphate => O-Alkylglycerone phosphate. Acylglycerone phosphate + Long-chain alcohol <=> O-Alkylglycerone phosphate + Long-chain acid anion (R04311, EC 2.5.1.26). Catalysed by alkyldihydroxyacetonephosphate synthase: Agps (128297399).

Compounds on the reference map, across all species
sn-Glycero-3-phosphocholine; Plasmenylcholine; sn-Glycero-3-phosphoethanolamine; 2-Acetyl-1-alkyl-sn-glycero-3-phosphate; 1-Alkyl-sn-glycerol; 1-Alkyl-2-acylglycerol; Acylglycerone phosphate; 1-Alkenyl-2-acylglycerol; O-Alkylglycerone phosphate; 1-Alkyl-2-acetyl-sn-glycerol; 1-Alkyl-sn-glycero-3-phosphate; 1-Organyl-2-lyso-sn-glycero-3-phosphocholine; 1-O-Alkyl-2-acetyl-3-acyl-sn-glycerol; 1-Alkyl-2-acylglycerophosphoethanolamine; 1-(1-Alkenyl)-sn-glycero-3-phosphocholine; 2-Acetyl-1-alkyl-sn-glycero-3-phosphocholine; 1-(1-Alkenyl)-sn-glycero-3-phosphoethanolamine; O-1-Alk-1-enyl-2-acyl-sn-glycero-3-phosphoethanolamine; 1-Radyl-2-acyl-sn-glycero-3-phosphocholine; 2-Acyl-1-alkyl-sn-glycero-3-phosphate; 1-(1-Alkenyl)-sn-glycerol; 1-(1-Alkenyl)-sn-glycero-3-phosphate; 2-Acyl-1-(1-alkenyl)-sn-glycero-3-phosphate; Seminolipid; Galactosyl-1-alkyl-2-acylglycerol

Related pathways
* Glycerophospholipid metabolism
